Pathway: Glycerophospholipid metabolism - Cololabis saira (Pacific saury)
KEGG pathway csai00564
Organism: Cololabis saira (Pacific saury) (Eukaryotes > Animals > Fishes > other Teleostei)
The steps and any description are KEGG's general ones. This genome's genes are matched to them by orthology.
Class: Metabolism > Lipid metabolism

Phosphatidylcholine (PC) biosynthesis, choline => PC (module M00090, complete in this genome):
1. Choline => Choline phosphate. ATP + Choline <=> ADP + Choline phosphate (R01021, EC 2.7.1.32). Catalysed by choline/ethanolamine kinase: chka (133443892), chkb (133444323).
2. Choline phosphate => CDP-choline. CTP + Choline phosphate <=> Diphosphate + CDP-choline (R01890, EC 2.7.7.15). Catalysed by choline-phosphate cytidylyltransferase: pcyt1ba (133423553), pcyt1aa (133452595), pcyt1bb (133459533).
3. CDP-choline => Phosphatidylcholine. CDP-choline + 1,2-Diacyl-sn-glycerol <=> CMP + Phosphatidylcholine (R01321, EC 2.7.8.2). Catalysed by diacylglycerol cholinephosphotransferase: chpt1 (133424145); choline/ethanolamine phosphotransferase: cept1b (133448456).

Phosphatidylcholine (PC) biosynthesis, PE => PC (module M00091, complete in this genome):
1. Phosphatidylethanolamine => Phosphatidyl-N-methylethanolamine. S-Adenosyl-L-methionine + Phosphatidylethanolamine <=> S-Adenosyl-L-homocysteine + Phosphatidyl-N-methylethanolamine (R02056, EC 2.1.1.17). Catalysed by phosphatidylethanolamine/phosphatidyl-N-methylethanolamine N-methyltransferase: pemt (133419451).
2. Phosphatidyl-N-methylethanolamine => Phosphatidyl-N-dimethylethanolamine. S-Adenosyl-L-methionine + Phosphatidyl-N-methylethanolamine <=> S-Adenosyl-L-homocysteine + Phosphatidyl-N-dimethylethanolamine (R03424, EC 2.1.1.71). Catalysed by phosphatidylethanolamine/phosphatidyl-N-methylethanolamine N-methyltransferase: pemt.
3. Phosphatidyl-N-dimethylethanolamine => Phosphatidylcholine. S-Adenosyl-L-methionine + Phosphatidyl-N-dimethylethanolamine <=> S-Adenosyl-L-homocysteine + Phosphatidylcholine (R01320, EC 2.1.1.71). Catalysed by phosphatidylethanolamine/phosphatidyl-N-methylethanolamine N-methyltransferase: pemt.

Phosphatidylethanolamine (PE) biosynthesis, ethanolamine => PE (module M00092, complete in this genome):
1. Ethanolamine => Ethanolamine phosphate. ATP + Ethanolamine <=> ADP + Ethanolamine phosphate (R01468, EC 2.7.1.82). Catalysed by ethanolamine kinase: etnk1 (133424352), 133444586, etnk2 (133449060); choline/ethanolamine kinase: chka, chkb.
2. Ethanolamine phosphate => CDP-ethanolamine. CTP + Ethanolamine phosphate <=> Diphosphate + CDP-ethanolamine (R02038, EC 2.7.7.14). Catalysed by ethanolamine-phosphate cytidylyltransferase: 133421696, pcyt2 (133444566).
3. CDP-ethanolamine => Phosphatidylethanolamine. CDP-ethanolamine + 1,2-Diacyl-sn-glycerol <=> CMP + Phosphatidylethanolamine (R02057, EC 2.7.8.1). Catalysed by ethanolaminephosphotransferase: selenoi (133464555); choline/ethanolamine phosphotransferase: cept1b.

Phosphatidylethanolamine (PE) biosynthesis, PA => PS => PE (module M00093, partly present):
1. Phosphatidate => CDP-diacylglycerol. CTP + Phosphatidate <=> Diphosphate + CDP-diacylglycerol (R01799, EC 2.7.7.41). Catalysed by phosphatidate cytidylyltransferase: cds2 (133451407), cds1 (133451547).
2. CDP-diacylglycerol => Phosphatidylserine. Reaction R01800. No gene is listed for this step.
3. Phosphatidylserine => Phosphatidylethanolamine. Phosphatidylserine <=> Phosphatidylethanolamine + CO2 (R02055, EC 4.1.1.65). Catalysed by phosphatidylserine decarboxylase: pisd (133455515).

Further reactions:
* Choline => Acetylcholine. Acetyl-CoA + Choline <=> CoA + Acetylcholine (R01023, EC 2.3.1.6). Catalysed by choline O-acetyltransferase: 133418919, chata (133463357).
* Acetylcholine => Choline. Acetylcholine + H2O <=> Choline + Acetate (R01026, EC 3.1.1.7). Catalysed by acetylcholinesterase: ache (133420380), 133424195.
* Choline phosphate => Choline. Choline phosphate + H2O <=> Choline + Orthophosphate (R06871, EC 3.1.3.75). Catalysed by phosphoethanolamine/phosphocholine phosphatase: 133418896, phospho1 (133421710).
* Phosphatidylcholine => Phosphatidate. Phosphatidylcholine + H2O <=> Phosphatidate + Choline (R01310, EC 3.1.4.4). Catalysed by phospholipase D1/2: pld1b (133423458), pld2 (133459677), pld1a (133462804); phospholipase D3/4: pld3 (133441990), pld7 (133447261), 133462276.
* Phosphatidate => 1,2-Diacyl-sn-glycerol. Phosphatidate + H2O <=> 1,2-Diacyl-sn-glycerol + Orthophosphate (R02239, EC 3.1.3.4). Catalysed by phospholipid phosphatase: ppap2d (133422025), 133443884, 133450627, 133453069, plpp1a (133454934), plpp3 (133458314), plpp2b (133458364), plpp2a (133462434); phosphatidate phosphatase LPIN: 133423688, 133448862, lpin2 (133452857), lpin1a (133463583), lpin1b (133464609); diacylglycerol diphosphate phosphatase / phosphatidate phosphatase: plpp5 (133450672), plpp4 (133464004).
* 1,2-Diacyl-sn-glycerol => Phosphatidate. ATP + 1,2-Diacyl-sn-glycerol <=> ADP + Phosphatidate (R02240, EC 2.7.1.107). Catalysed by diacylglycerol kinase (ATP): si:dkey-172j4.3 (133420640), dgki (133424480), dgkb (133441161), 133442051, dgkzb (133444076), dgkg (133445751), dgkh (133445796), dgke (133446693), 133446758, dgkab (133448688), dgkaa (133456755).
* Phosphatidylcholine => 1-Acyl-sn-glycero-3-phosphocholine. Phosphatidylcholine + H2O <=> 1-Acyl-sn-glycero-3-phosphocholine + Fatty acid (R01315, EC 3.1.1.4). Catalysed by secretory phospholipase A2: pla2g10 (133422082), pla2g12a (133440392), proca1 (133442415), pla2g1b (133450909), 133450914, 133451254, 133453754, 133454741, pla2g3 (133455105), pla2g12b (133463746); phospholipase B1, membrane-associated: 133462545, 133464791, si:dkey-177p2.18 (133464862); cytosolic phospholipase A2: pla2g4ab (133458632); calcium-independent phospholipase A2: pla2g6 (133442461); HRAS-like suppressor 3: 133440317, 133442161, 133444524, 133447026, 133451348, 133452671.
* 1-Acyl-sn-glycero-3-phosphocholine => Phosphatidylcholine. Acyl-CoA + 1-Acyl-sn-glycero-3-phosphocholine <=> CoA + Phosphatidylcholine (R01318, EC 2.3.1.23). Catalysed by lysophosphatidylcholine acyltransferase / lyso-PAF acetyltransferase: 133426903, lpcat1 (133460485), lpcat2 (133464016); lysophospholipid acyltransferase: lpcat4 (133420259); lysophospholipid acyltransferase 5: lpcat3 (133435081).
* Phosphatidylcholine => 2-Acyl-sn-glycero-3-phosphocholine. Phosphatidylcholine + H2O <=> 2-Acyl-sn-glycero-3-phosphocholine + Fatty acid (R01316, EC 3.1.1.32). Catalysed by HRAS-like suppressor 3: 133440317, 133442161, 133444524, 133447026, 133451348, 133452671.
* Phosphatidylcholine => 1-Acyl-sn-glycero-3-phosphocholine. Phosphatidylcholine + Sterol <=> 1-Acyl-sn-glycero-3-phosphocholine + Steryl ester (R02114, EC 2.3.1.43). Catalysed by lecithin-cholesterol acyltransferase: lcat (133443862).
* 1-Acyl-sn-glycero-3-phosphocholine => sn-Glycero-3-phosphocholine. 1-Acyl-sn-glycero-3-phosphocholine + H2O <=> sn-Glycero-3-phosphocholine + Fatty acid (R02746, EC 3.1.1.5). Catalysed by lysophospholipase I: 133423201; lysophospholipase III: pla2g15 (133443863); phospholipase B1, membrane-associated: 133462545, 133464791, si:dkey-177p2.18; lysophospholipid hydrolase: pnpla6 (133444173), pnpla7b (133450795), pnpla7a (133455340).
* sn-Glycero-3-phosphocholine => sn-Glycerol 3-phosphate + Choline. sn-Glycero-3-phosphocholine + H2O <=> Choline + sn-Glycerol 3-phosphate (R01030, EC 3.1.4.2). Catalysed by glycerophosphocholine phosphodiesterase GPCPD1: gpcpd1 (133418517); glycerophosphocholine phosphodiesterase: gdpd5b (133441522).
* sn-Glycerol 3-phosphate <=> Glycerone phosphate. sn-Glycerol 3-phosphate + NAD+ <=> Glycerone phosphate + NADH + H+ (R00842, EC 1.1.1.8). Catalysed by glycerol-3-phosphate dehydrogenase (NAD+): 133425174.
* Glycerone phosphate => Acylglycerone phosphate. Acyl-CoA + Glycerone phosphate <=> CoA + Acylglycerone phosphate (R01013, EC 2.3.1.42). Catalysed by glyceronephosphate O-acyltransferase: gnpat (133418632), gnpat2 (133464648).
* 1-Acyl-sn-glycerol 3-phosphate => Phosphatidate. Phosphatidate + CoA <=> 1-Acyl-sn-glycerol 3-phosphate + Acyl-CoA (R02241, EC 2.3.1.51). Catalysed by lysophosphatidate acyltransferase: agpat2 (133455015); lysocardiolipin and lysophospholipid acyltransferase: lclat1 (133462775); lysophospholipid acyltransferase 1/2: mboat1 (133426977), mboat2a (133462340); lysophosphatidic acid acyltransferase / lysophosphatidylinositol acyltransferase: agpat3 (133445672), agpat4 (133463855); lysophosphatidiate acyltransferase: agpat5 (133463773).
* sn-Glycerol 3-phosphate <=> Glycerone phosphate. sn-Glycerol 3-phosphate + FAD <=> Glycerone phosphate + FADH2 (R00848, EC 1.1.5.3). Catalysed by glycerol-3-phosphate dehydrogenase: gpd2 (133424861).
* sn-Glycerol 3-phosphate => 1-Acyl-sn-glycerol 3-phosphate. sn-Glycerol 3-phosphate + Acyl-CoA <=> 1-Acyl-sn-glycerol 3-phosphate + CoA (R00851, EC 2.3.1.15). Catalysed by glycerol-3-phosphate O-acyltransferase 1/2: gpam (133418859), gpat2 (133451282); glycerol-3-phosphate O-acyltransferase 3/4: 133450334, agpat9l (133450702), gpat3 (133454786), 133455266.
* CDP-glycerol => sn-Glycerol 3-phosphate. CDP-glycerol + H2O <=> CMP + sn-Glycerol 3-phosphate (R00855, EC 3.6.1.16). Catalysed by manganese-dependent ADP-ribose/CDP-alcohol diphosphatase: adprm (133419514).
* Phosphatidylcholine => Phosphatidylserine. Phosphatidylcholine + L-Serine <=> Phosphatidylserine + Choline (R07377). Catalysed by phosphatidylserine synthase 1: ptdss1a (133430198), ptdss1b (133461074).
* Phosphatidylserine => 2-Acyl-sn-glycero-3-phosphoserine. Phosphatidylserine + H2O <=> 2-Acyl-sn-glycero-3-phosphoserine + Fatty acid (R04034, EC 3.1.1.111, 3.1.1.32). Catalysed by phosphatidylserine sn-1 acylhydrolase: pla1a (133445835); HRAS-like suppressor 3: 133440317, 133442161, 133444524, 133447026, 133451348, 133452671.
* 2-Acyl-sn-glycero-3-phosphocholine => sn-Glycero-3-phosphocholine. 2-Acyl-sn-glycero-3-phosphocholine + H2O <=> sn-Glycero-3-phosphocholine + Fatty acid (R02747, EC 3.1.1.5). Catalysed by lysophospholipase II: lypla2 (133460641); phospholipase B1, membrane-associated: 133462545, 133464791, si:dkey-177p2.18; lysophospholipid hydrolase: pnpla6, pnpla7b, pnpla7a.
* Phosphatidylethanolamine => Phosphatidate. Phosphatidylethanolamine + H2O <=> Ethanolamine + Phosphatidate (R02051, EC 3.1.4.4). Catalysed by phospholipase D1/2: pld1b, pld2, pld1a; phospholipase D3/4: pld3, pld7, 133462276.
* Ethanolamine phosphate => Acetaldehyde. Ethanolamine phosphate + H2O <=> Acetaldehyde + Ammonia + Orthophosphate (R00748, EC 4.2.3.2). Catalysed by ethanolamine-phosphate phospho-lyase: etnppl (133420627).
* Ethanolamine phosphate => N-Methylethanolamine phosphate. S-Adenosyl-L-methionine + Ethanolamine phosphate <=> S-Adenosyl-L-homocysteine + N-Methylethanolamine phosphate (R02037, EC 2.1.1.103). Catalysed by phosphoethanolamine N-methyltransferase: pmt (133447598).
* N-Methylethanolamine phosphate => Phosphodimethylethanolamine. S-Adenosyl-L-methionine + N-Methylethanolamine phosphate <=> S-Adenosyl-L-homocysteine + Phosphodimethylethanolamine (R06868, EC 2.1.1.103). Catalysed by phosphoethanolamine N-methyltransferase: pmt.
* Phosphodimethylethanolamine => Choline phosphate. S-Adenosyl-L-methionine + Phosphodimethylethanolamine <=> S-Adenosyl-L-homocysteine + Choline phosphate (R06869, EC 2.1.1.103). Catalysed by phosphoethanolamine N-methyltransferase: pmt.
* Ethanolamine phosphate => Ethanolamine. Ethanolamine phosphate + H2O <=> Ethanolamine + Orthophosphate (R06870, EC 3.1.3.75). Catalysed by phosphoethanolamine/phosphocholine phosphatase: 133418896, phospho1.
* Phosphatidylethanolamine => 1-Acyl-sn-glycero-3-phosphoethanolamine. Phosphatidylethanolamine + H2O <=> 1-Acyl-sn-glycero-3-phosphoethanolamine + Fatty acid (R02053, EC 3.1.1.4). Catalysed by secretory phospholipase A2: pla2g10, pla2g12a, proca1, pla2g1b, 133450914, 133451254, 133453754, 133454741, pla2g3, pla2g12b; phospholipase B1, membrane-associated: 133462545, 133464791, si:dkey-177p2.18; cytosolic phospholipase A2: pla2g4ab; calcium-independent phospholipase A2: pla2g6; HRAS-like suppressor 3: 133440317, 133442161, 133444524, 133447026, 133451348, 133452671.
* 1-Acyl-sn-glycero-3-phosphoethanolamine => sn-Glycero-3-phosphoethanolamine. 1-Acyl-sn-glycero-3-phosphoethanolamine + H2O <=> Fatty acid + sn-Glycero-3-phosphoethanolamine (R03416, EC 3.1.1.5). Catalysed by lysophospholipase I: 133423201; phospholipase B1, membrane-associated: 133462545, 133464791, si:dkey-177p2.18; lysophospholipid hydrolase: pnpla6, pnpla7b, pnpla7a.
* sn-Glycero-3-phosphoethanolamine => Ethanolamine + sn-Glycerol 3-phosphate. sn-Glycero-3-phosphoethanolamine + H2O <=> Ethanolamine + sn-Glycerol 3-phosphate (R01470, EC 3.1.4.2). Catalysed by glycerophosphocholine phosphodiesterase GPCPD1: gpcpd1; glycerophosphocholine phosphodiesterase: gdpd5b.
* 1-Acyl-sn-glycero-3-phosphoethanolamine => Phosphatidylethanolamine. Phosphatidylethanolamine + CoA <=> 1-Acyl-sn-glycero-3-phosphoethanolamine + Acyl-CoA (R04480, EC 2.3.1.23). Catalysed by lysophospholipid acyltransferase: lpcat4; lysophospholipid acyltransferase 5: lpcat3; lysophospholipid acyltransferase 1/2: mboat1, mboat2a.
* Phosphatidylethanolamine => 2-Acyl-sn-glycero-3-phosphoethanolamine. Phosphatidylethanolamine + H2O <=> 2-Acyl-sn-glycero-3-phosphoethanolamine + Fatty acid (R02054, EC 3.1.1.32). Catalysed by HRAS-like suppressor 3: 133440317, 133442161, 133444524, 133447026, 133451348, 133452671.
* 2-Acyl-sn-glycero-3-phosphoethanolamine => sn-Glycero-3-phosphoethanolamine. 2-Acyl-sn-glycero-3-phosphoethanolamine + H2O <=> Fatty acid + sn-Glycero-3-phosphoethanolamine (R03417, EC 3.1.1.5). Catalysed by lysophospholipase II: lypla2; phospholipase B1, membrane-associated: 133462545, 133464791, si:dkey-177p2.18; lysophospholipid hydrolase: pnpla6, pnpla7b, pnpla7a.
* Phosphatidylethanolamine => Phosphatidylserine. Phosphatidylethanolamine + L-Serine <=> Phosphatidylserine + Ethanolamine (R07376, EC 2.7.8.29). Catalysed by phosphatidylserine synthase 2: ptdss2 (133444578).
* CDP-diacylglycerol => Phosphatidylglycerophosphate. CDP-diacylglycerol + sn-Glycerol 3-phosphate <=> CMP + Phosphatidylglycerophosphate (R01801, EC 2.7.8.5). Catalysed by CDP-diacylglycerol---glycerol-3-phosphate 3-phosphatidyltransferase: 133419589.
* CDP-diacylglycerol + Phosphatidylglycerol => Cardiolipin. Phosphatidylglycerol + CDP-diacylglycerol <=> Cardiolipin + CMP (R02030, EC 2.7.8.41). Catalysed by cardiolipin synthase (CMP-forming): crls1 (133463737).
* Monolysocardiolipin => Cardiolipin. Acyl-CoA + Monolysocardiolipin <=> CoA + Cardiolipin (R09037, EC 2.3.1.-). Catalysed by monolysocardiolipin acyltransferase: tafazzin (133456793); lysocardiolipin and lysophospholipid acyltransferase: lclat1.
* CDP-diacylglycerol => 1-Phosphatidyl-D-myo-inositol. CDP-diacylglycerol + myo-Inositol <=> CMP + 1-Phosphatidyl-D-myo-inositol (R01802, EC 2.7.8.11). Catalysed by CDP-diacylglycerol--inositol 3-phosphatidyltransferase: cdipt (133422391).
* 1-Acylglycerophosphoinositol => 1-Phosphatidyl-D-myo-inositol. Acyl-CoA + 1-Acylglycerophosphoinositol <=> CoA + 1-Phosphatidyl-D-myo-inositol (R09034, EC 2.3.1.-). Catalysed by lysocardiolipin and lysophospholipid acyltransferase: lclat1; lysophospholipid acyltransferase 7: mboat7 (133433402); lysophosphatidic acid acyltransferase / lysophosphatidylinositol acyltransferase: agpat3, agpat4.
* 1-Acyl-sn-glycero-3-phosphoserine => Phosphatidylserine. Acyl-CoA + 1-Acyl-sn-glycero-3-phosphoserine <=> CoA + Phosphatidylserine (R09035, EC 2.3.1.-). Catalysed by lysophospholipid acyltransferase: lpcat4; lysophospholipid acyltransferase 5: lpcat3; lysophospholipid acyltransferase 1/2: mboat1, mboat2a.
* 1-Acyl-sn-glycero-3-phosphoglycerol => Phosphatidylglycerol. Acyl-CoA + 1-Acyl-sn-glycero-3-phosphoglycerol <=> CoA + Phosphatidylglycerol (R09036, EC 2.3.1.-). Catalysed by lysophosphatidylcholine acyltransferase / lyso-PAF acetyltransferase: 133426903, lpcat1, lpcat2; lysophospholipid acyltransferase: lpcat4; lysocardiolipin and lysophospholipid acyltransferase: lclat1; lysophosphatidylglycerol acyltransferase 1: lpgat1 (133464656).

Modules complete in this genome:
* Phosphatidylcholine (PC) biosynthesis, choline => PC (M00090)
* Phosphatidylcholine (PC) biosynthesis, PE => PC (M00091)
* Phosphatidylethanolamine (PE) biosynthesis, ethanolamine => PE (M00092)
